Pathway: Mismatch repair - Xanthomonas euvesicatoria pv. citrumelo F1
KEGG pathway xax03430
Organism: Xanthomonas euvesicatoria pv. citrumelo F1 (Prokaryotes > Bacteria > other Gammaproteobacteria > Xanthomonas)
The steps and any description are KEGG's general ones. This genome's genes are matched to them by orthology.
Class: Genetic Information Processing > Replication and repair

Genes
- mutS (XACM_1279): DNA mismatch repair protein MutS [K03555]
- mutL (XACM_2410): DNA mismatch repair protein [K03572]
- uvrD (XACM_4020): DNA-dependent helicase II [K03657; EC 5.6.2.4]
- sbcB (XACM_1570): exonuclease I [K01141; EC 3.1.11.1]
- xseA (XACM_2415): exodeoxyribonuclease VII large subunit [K03601; EC 3.1.11.6]
- XACM_3171: hypothetical protein [K03601; EC 3.1.11.6]
- xseB (XACM_2702): exodeoxyribonuclease VII small subunit [K03602; EC 3.1.11.6]
- XACM_1893: single-stranded-DNA-specific exonuclease [K07462; EC 3.1.-.-]
- XACM_2837: single-stranded DNA-binding protein [K03111]
- dnaE (XACM_1394): DNA polymerase III subunit alpha [K02337; EC 2.7.7.7]
- dnaN (XACM_0002): DNA polymerase III subunit beta [K02338; EC 2.7.7.7]
- dnaX (XACM_1076): DNA polymerase III subunit gamma and tau [K02343; EC 2.7.7.7]
- holA (XACM_2720): DNA polymerase III subunit delta [K02340; EC 2.7.7.7]
- holB (XACM_1097): DNA polymerase III subunit delta' [K02341; EC 2.7.7.7]
- dnaQ (XACM_1048): DNA polymerase III subunit epsilon [K02342; EC 2.7.7.7]
- holC (XACM_3452): DNA polymerase III subunit chi [K02339; EC 2.7.7.7]
- ligA (XACM_1599): NAD-dependent DNA ligase LigA [K01972; EC 6.5.1.2]
